# FoxO signaling pathway - Polyergus mexicanus
KEGG pathway pmec04068
Organism: Polyergus mexicanus (Eukaryotes > Animals > Insects > Hymenoptera)
Projected from a reference pathway through KEGG orthologs, so not all of it need apply to this organism.
Class: Environmental Information Processing > Signal transduction

The forkhead box O (FOXO) family of transcription factors regulates the expression of genes in cellular physiological events including apoptosis, cell-cycle control, glucose metabolism, oxidative stress resistance, and longevity. A central regulatory mechanism of FOXO proteins is phosphorylation by the serine-threonine kinase Akt/protein kinase B (Akt/PKB), downstream of phosphatidylinositol 3-kinase (PI3K), in response to insulin or several growth factors. Phosphorylation at three conserved residues results in the export of FOXO proteins from the nucleus to the cytoplasm, thereby decreasing expression of FOXO target genes. In contrast, the stress-activated c-Jun N-terminal kinase (JNK) and the energy sensing AMP-activated protein kinase (AMPK), upon oxidative and nutrient stress stimuli phosphorylate and activate FoxOs. Aside from PKB, JNK and AMPK, FOXOs are regulated by multiple players through several post-translational modifications, including phosphorylation, but also acetylation, methylation and ubiquitylation.

## Interactions and regulation (reference wiring, genes placed by orthology)
Babo activates Smox.
ADP activates Lkb1.
Lkb1 activates Ampkalpha/Alc and Foxo by phosphorylation.
Ampkalpha/Alc activates Foxo by phosphorylation.
AMP activates Lkb1.
Med activates Smox.
Bsk/138944672 [JNK] activates Foxo by phosphorylation.
Nmo inhibits Foxo by phosphorylation.
Homer indirectly activates Pi3k92e/Pi3k21b.
Pi3k92e/Pi3k21b activates Phosphatidylinositol-3,4,5-trisphosphate.
Phosphatidylinositol-3,4,5-trisphosphate activates Pdk1.
Pdk1 activates Ikkbeta and Akt by phosphorylation.
Akt activates Ikkbeta by phosphorylation.
Akt inhibits Foxo by phosphorylation.
Ikkbeta inhibits Foxo by phosphorylation.
Ikkbeta inhibits Pten.
Pten inhibits Phosphatidylinositol-3,4,5-trisphosphate by dephosphorylation.
Chico activates Pi3k92e/Pi3k21b.
138934780 [P38] activates Foxo by phosphorylation.
138944958 [CDK2] inhibits Foxo by phosphorylation.
Art1 activates Foxo by methylation.
Usp7 inhibits Foxo.
Foxo induces expression of Cycb3/138937008 [CCNB2], Cycd, Cycg, 138939618 [CDKN1B], Polo/138932289 [PLK2]/138942795 [PLK4], 138939907 [GADD45], Bnip3, Atg12, Atg8a, Cat, Sod2, Tefu, 138941451 [pckA] and 138932075 [FBXO25_32].
Egfr activates Drk.
Drk activates Sos.
Sos activates Ras85d.
Ras85d activates Raf.
Raf activates Dsor1 by phosphorylation.
Dsor1 activates Rl by phosphorylation.
Rl inhibits Foxo by phosphorylation.

## Genes
Babo (138941460): (RefSeq) TGF-beta receptor type-1 isoform X1 [K04674; EC 2.7.11.30]
Med (138937595): (RefSeq) mothers against decapentaplegic homolog 4 isoform X1 [K04501]
Smox (138939102): (RefSeq) mothers against decapentaplegic homolog 3 [K23605]
Lkb1 (138934190): (RefSeq) serine/threonine-protein kinase STK11 isoform X1 [K07298; EC 2.7.11.1]
Ampkalpha (138932364): (RefSeq) 5'-AMP-activated protein kinase catalytic subunit alpha-2 isoform X1 [K07198; EC 2.7.11.31]
Alc (138940204): (RefSeq) 5'-AMP-activated protein kinase subunit beta-1 [K07199]
Nmo (138933860): (RefSeq) serine/threonine-protein kinase NLK [K04468; EC 2.7.11.24]
Skp2 (138934369): (RefSeq) S-phase kinase-associated protein 2 isoform X1 [K03875]
138940454: histone lysine acetyltransferase CREBBP isoform X1 [K04498; EC 2.3.1.48]
Sirt1 (138937084): (RefSeq) NAD-dependent protein deacetylase sirtuin-1 [K11411; EC 2.3.1.286]
Usp7 (138937484): (RefSeq) ubiquitin carboxyl-terminal hydrolase 7 isoform X1 [K11838; EC 3.4.19.12]
138944672: stress-activated protein kinase JNK-like [K04440; EC 2.7.11.24]
Bsk (138944676): (RefSeq) stress-activated protein kinase JNK isoform X1 [K04440; EC 2.7.11.24]
Chico (138932915): (RefSeq) insulin receptor substrate 1 isoform X1 [K16172]
Pi3k92e (138933871): (RefSeq) phosphatidylinositol 4,5-bisphosphate 3-kinase catalytic subunit delta isoform [K00922; EC 2.7.1.153]
Pi3k21b (138940004): (RefSeq) uncharacterized protein Pi3k21b [K02649]
Pdk1 (138939475): (RefSeq) LOW QUALITY PROTEIN: 3-phosphoinositide-dependent protein kinase 1 [K06276; EC 2.7.11.1]
Ikkbeta (138932356): (RefSeq) inhibitor of nuclear factor kappa-B kinase subunit beta [K07209; EC 2.7.11.10]
Pten (138944674): (RefSeq) phosphatase and tensin-like isoform X1 [K01110; EC 3.1.3.16, 3.1.3.48, 3.1.3.67]
Akt (138936812): (RefSeq) RAC-beta serine/threonine-protein kinase B [K04456; EC 2.7.11.1]
Foxo (138933140): (RefSeq) forkhead box protein O isoform X1 [K09408]
Homer (138931726): (RefSeq) homer protein homolog 2 isoform X1 [K15010]
Egfr (138941458): (RefSeq) epidermal growth factor receptor isoform X1 [K04361; EC 2.7.10.1]
Drk (138940857): (RefSeq) growth factor receptor-bound protein 2 isoform X1 [K04364]
Sos (138933874): (RefSeq) protein son of sevenless isoform X1 [K03099]
Ras85d (138935351): (RefSeq) ras-like protein 1 [K07827]
Raf (138935566): (RefSeq) raf homolog serine/threonine-protein kinase Raf [K04365; EC 2.7.11.1]
Dsor1 (138933352): (RefSeq) dual specificity mitogen-activated protein kinase kinase dSOR1 [K04368; EC 2.7.12.2]
Rl (138935973): (RefSeq) mitogen-activated protein kinase 1 [K04371; EC 2.7.11.24]
138934780: mitogen-activated protein kinase p38b isoform X1 [K04441; EC 2.7.11.24]
138944958: cyclin-dependent kinase 2 isoform X1 [K02206; EC 2.7.11.22]
Art1 (138933728): (RefSeq) protein arginine N-methyltransferase 1 isoform X1 [K11434; EC 2.1.1.319]
138934272: forkhead box protein fkh-2 [K09385]
138937008: G2/mitotic-specific cyclin-B-like [K21770]
Cycb3 (138937098): (RefSeq) G2/mitotic-specific cyclin-B3 [K21771]
Cycd (138940817): (RefSeq) G1/S-specific cyclin-D2 [K10151]
Cycg (138936246): (RefSeq) cyclin G [K10146]
138939618: uncharacterized protein isoform X1 [K06624]
Polo (138944993): (RefSeq) serine/threonine-protein kinase polo [K06631; EC 2.7.11.21]
138932289: serine/threonine-protein kinase PLK1 [K08861; EC 2.7.11.21]
138942795: serine/threonine-protein kinase PLK4-like [K08863; EC 2.7.11.21]
138939907: uncharacterized protein [K04402]
Bnip3 (138935049): (RefSeq) BCL2/adenovirus E1B 19 kDa protein-interacting protein 3 [K15464]
Atg12 (138941111): (RefSeq) autophagy protein 12-like [K08336]
Atg8a (138933497): (RefSeq) gamma-aminobutyric acid receptor-associated protein [K08341]
Cat (138936013): (RefSeq) catalase [K03781; EC 1.11.1.6]
Sod2 (138938644): (RefSeq) superoxide dismutase 2 [K04564; EC 1.15.1.1]
Tefu (138945269): (RefSeq) serine-protein kinase ATM [K04728; EC 2.7.11.1]
138941451: phosphoenolpyruvate carboxykinase [GTP] isoform X1 [K01596; EC 4.1.1.32]
138932075: F-box only protein 32 [K10305]
Snf4agamma (138936287)
138938019
